One subsystem of Path2Models BMID000000142356, a genome-scale metabolic model of Streptomyces hygroscopicus subsp. jinggangensis (strain 5008): 1 reaction and 1 gene.
The model assigns no subsystems; reactions are grouped by the KEGG pathway of their KEGG reaction, so a group may be only a fragment of its pathway. Arrows are two-way because the pipeline did not curate directions.

- H(+) + L-dopa zwitterion <-> CO(2) + dopamine in the intracellular. 3,4-Dihydroxy-L-phenylalanine carboxy-lyase (EC 4.1.1.25, 4.1.1.28), encoded by SHJG_8487.

Subsystem: Betalain biosynthesis